7,8-dihydroneopterin triphosphate biosynthesis in Mucor circinelloides 1006PhL

Class: Cofactor biosynthesis. Proteins placed by automatic annotation (unreviewed entries).

Other members. Genes: HMPREF1544_04345 (S2JEY6)
